# Biotin metabolism - Thiomicrospira microaerophila
KEGG pathway tmh00780
Organism: Thiomicrospira microaerophila (Prokaryotes > Bacteria > other Gammaproteobacteria > Thiomicrospira)
The steps and any description are KEGG's general ones. This genome's genes are matched to them by orthology.
Class: Metabolism > Metabolism of cofactors and vitamins

Biotin (vitamin H or vitamin B7) is the essential cofactor of biotin-dependent carboxylases, such as pyruvate carboxylase and acetyl-CoA carboxylase. Mammals cannot synthesize biotin, while in bacteria, fungi, and plants it is synthesized from pimelate thioester through different pathways. In E. coli and many organisms, pimelate thioester is derived from malonyl-ACP. The pathway starts with the methylation to malonyl-ACP methyl ester, followed by the fatty acid chain elongation cycle to form pimeloyl-ACP methyl ester, which is then demethylated to form pimeloyl-ACP. Pimeloyl-ACP is converted to biotin through the final four steps in the biotin bicyclic ring assembly, which are conserved among biotin-producing organisms. In B. subtilis, biotin is derived from pimeloyl-ACP formed by oxidative cleavage of long-chain acyl-ACPs. Some bacteria synthesize biotin from pimeloyl-CoA derived from pimelate. Biotin is covalently attached to biotin-dependent carboxylase by biotin protein ligase, also known as holocarboxylase synthase in mammals, to form an active holocarboxylase. After degradation of the biotinylated carboxylase into biocytin, it is further degraded by biotinidase to release free biotin, which is recycled in holocarboxylase synthesis. Biotin is catabolized by beta-oxidation of the valeric acid side chain or oxidation of sulfur in the heterocyclic ring.

Pimeloyl-ACP biosynthesis, BioC-BioH pathway, malonyl-ACP => pimeloyl-ACP (module M00572, complete in this genome):
1) Malonyl-[acyl-carrier protein] => Malonyl-[acp] methyl ester. S-Adenosyl-L-methionine + Malonyl-[acyl-carrier protein] <=> S-Adenosyl-L-homocysteine + Malonyl-[acp] methyl ester (R09543, EC 2.1.1.197). Catalysed by malonyl-CoA O-methyltransferase: bioC (JX580_10485).
2) Malonyl-[acp] methyl ester => 3-Ketoglutaryl-[acp] methyl ester. Malonyl-[acp] methyl ester + Malonyl-[acyl-carrier protein] <=> 3-Ketoglutaryl-[acp] methyl ester + CO2 + Acyl-carrier protein (R10115, EC 2.3.1.179, 2.3.1.41). Catalysed by 3-oxoacyl-[acyl-carrier-protein] synthase I: fabB (JX580_01240); 3-oxoacyl-[acyl-carrier-protein] synthase II: fabF (JX580_02480).
3) 3-Ketoglutaryl-[acp] methyl ester => 3-Hydroxyglutaryl-[acp] methyl ester. 3-Ketoglutaryl-[acp] methyl ester + NADPH + H+ <=> 3-Hydroxyglutaryl-[acp] methyl ester + NADP+ (R10116, EC 1.1.1.100). Catalysed by 3-oxoacyl-[acyl-carrier protein] reductase: fabG (JX580_02470).
4) 3-Hydroxyglutaryl-[acp] methyl ester => Enoylglutaryl-[acp] methyl ester. 3-Hydroxyglutaryl-[acp] methyl ester <=> Enoylglutaryl-[acp] methyl ester + H2O (R10117, EC 4.2.1.59). Catalysed by 3-hydroxyacyl-[acyl-carrier-protein] dehydratase: fabZ (JX580_06650).
5) Enoylglutaryl-[acp] methyl ester => Glutaryl-[acp] methyl ester. Enoylglutaryl-[acp] methyl ester + NADPH + H+ <=> Glutaryl-[acp] methyl ester + NADP+ (R10118, EC 1.3.1.10). Catalysed by enoyl-[acyl-carrier protein] reductase I: JX580_04115.
6) Glutaryl-[acp] methyl ester => 3-Ketopimeloyl-[acp] methyl ester. Glutaryl-[acp] methyl ester + Malonyl-[acyl-carrier protein] <=> 3-Ketopimeloyl-[acp] methyl ester + CO2 + Acyl-carrier protein (R10119, EC 2.3.1.179, 2.3.1.41). Catalysed by 3-oxoacyl-[acyl-carrier-protein] synthase I: fabB; 3-oxoacyl-[acyl-carrier-protein] synthase II: fabF.
7) 3-Ketopimeloyl-[acp] methyl ester => 3-Hydroxypimeloyl-[acp] methyl ester. 3-Ketopimeloyl-[acp] methyl ester + NADPH + H+ <=> 3-Hydroxypimeloyl-[acp] methyl ester + NADP+ (R10120, EC 1.1.1.100). Catalysed by 3-oxoacyl-[acyl-carrier protein] reductase: fabG.
8) 3-Hydroxypimeloyl-[acp] methyl ester => Enoylpimeloyl-[acp] methyl ester. 3-Hydroxypimeloyl-[acp] methyl ester <=> Enoylpimeloyl-[acp] methyl ester + H2O (R10121, EC 4.2.1.59). Catalysed by 3-hydroxyacyl-[acyl-carrier-protein] dehydratase: fabZ.
9) Enoylpimeloyl-[acp] methyl ester => Pimeloyl-[acyl-carrier protein] methyl ester. Enoylpimeloyl-[acp] methyl ester + NADPH + H+ <=> Pimeloyl-[acyl-carrier protein] methyl ester + NADP+ (R10122, EC 1.3.1.10). Catalysed by enoyl-[acyl-carrier protein] reductase I: JX580_04115.
10) Pimeloyl-[acyl-carrier protein] methyl ester => Pimeloyl-[acyl-carrier protein]. Pimeloyl-[acyl-carrier protein] methyl ester + H2O <=> Pimeloyl-[acyl-carrier protein] + Methanol (R09725, EC 3.1.1.85). Catalysed by pimeloyl-[acyl-carrier protein] methyl ester esterase: bioH (JX580_10490).

Biotin biosynthesis, pimeloyl-ACP/CoA => biotin (module M00123, complete in this genome):
1) Pimeloyl-[acyl-carrier protein] => 8-Amino-7-oxononanoate. Pimeloyl-[acyl-carrier protein] + L-Alanine <=> 8-Amino-7-oxononanoate + Acyl-carrier protein + CO2 (R10124, EC 2.3.1.47). Catalysed by 8-amino-7-oxononanoate synthase: bioF (JX580_10510).
2) New starting compound: Pimeloyl-CoA => 8-Amino-7-oxononanoate. Pimeloyl-CoA + L-Alanine <=> 8-Amino-7-oxononanoate + CoA + CO2 (R03210, EC 2.3.1.47). Catalysed by 8-amino-7-oxononanoate synthase: bioF.
3) 8-Amino-7-oxononanoate => 7,8-Diaminononanoate. S-Adenosyl-L-methionine + 8-Amino-7-oxononanoate <=> S-Adenosyl-4-methylthio-2-oxobutanoate + 7,8-Diaminononanoate (R03231, EC 2.6.1.62). Catalysed by adenosylmethionine---8-amino-7-oxononanoate aminotransferase: bioA (JX580_10220).
4) 7,8-Diaminononanoate => Dethiobiotin. ATP + 7,8-Diaminononanoate + CO2 <=> ADP + Orthophosphate + Dethiobiotin (R03182, EC 6.3.3.3). Catalysed by dethiobiotin synthetase: bioD (JX580_10280).
5) Dethiobiotin => Biotin. Dethiobiotin + Sulfur donor + 2 S-Adenosyl-L-methionine + 2 e- + 2 H+ <=> Biotin + 2 L-Methionine + 2 5'-Deoxyadenosine (R01078, EC 2.8.1.6). Catalysed by biotin synthase: bioB (JX580_00345).

Further reactions:
  8-Amino-7-(carboxyamino)nonanoate => Dethiobiotin. 8-Amino-7-(carboxyamino)nonanoate + ATP <=> Dethiobiotin + ADP + Orthophosphate (R12934, EC 6.3.3.3). Catalysed by dethiobiotin synthetase: bioD.
  Biotin => Biotinyl-5'-AMP. ATP + Biotin <=> Diphosphate + Biotinyl-5'-AMP (R01074, EC 6.3.4.15). Catalysed by BirA family transcriptional regulator, biotin operon repressor / biotin---[acetyl-CoA-carboxylase] ligase: JX580_11790.
  Biotinyl-5'-AMP => Holo-[carboxylase]. Biotinyl-5'-AMP + Apo-[carboxylase] <=> AMP + Holo-[carboxylase] (R05145, EC 6.3.4.15). Catalysed by BirA family transcriptional regulator, biotin operon repressor / biotin---[acetyl-CoA-carboxylase] ligase: JX580_11790.

Modules complete in this genome:
  Biotin biosynthesis, pimeloyl-ACP/CoA => biotin (M00123)
  Pimeloyl-ACP biosynthesis, BioC-BioH pathway, malonyl-ACP => pimeloyl-ACP (M00572)
